One subsystem of AGORA2 Klebsiella oxytoca CAV1335, a genome-scale metabolic model of Klebsiella oxytoca CAV1335, version 2.01: 14 reactions and 25 genes.
Reactions are grouped by the subsystem they have in other AGORA2 strains.

- Formate + NAD+ -> CO2 + NADH in the cytoplasm. Formate Dehydrogenase (EC 1.2.1.2), encoded by Klebsiella_oxytoca_CAV1335__.RAST.CDS.724 or Klebsiella_oxytoca_CAV1335__.RAST.CDS.726 or Klebsiella_oxytoca_CAV1335__.RAST.CDS.727 or Klebsiella_oxytoca_CAV1335__.RAST.CDS.725 or Klebsiella_oxytoca_CAV1335__.RAST.CDS.698 or Klebsiella_oxytoca_CAV1335__.RAST.CDS.3485 or Klebsiella_oxytoca_CAV1335__.RAST.CDS.3486 or Klebsiella_oxytoca_CAV1335__.RAST.CDS.3488 or Klebsiella_oxytoca_CAV1335__.RAST.CDS.3487 or Klebsiella_oxytoca_CAV1335__.RAST.CDS.3484.
- glycolaldehyde + H2O + NAD+ <-> glycolate + 2 H+ + NADH in the cytoplasm. Glycolaldehyde dehydrogenase (EC 1.2.1.21), encoded by Klebsiella_oxytoca_CAV1335__.RAST.CDS.836.
- CoA + H+ + L-malate <-> Acetyl-CoA + glyoxylate + H2O in the cytoplasm. Glyoxylate synthase, reversible (EC 2.3.3.9), encoded by Klebsiella_oxytoca_CAV1335__.RAST.CDS.3219.
- 2 glyoxylate + H+ -> 2-Hydroxy-3-oxopropanoate + CO2 in the cytoplasm. glyoxalate carboligase (EC 4.1.1.47), encoded by Klebsiella_oxytoca_CAV1335__.RAST.CDS.2129.
- 3-hydroxypyruvate <-> 2-Hydroxy-3-oxopropanoate in the cytoplasm. hydroxypyruvate isomerase (EC 5.3.1.22), encoded by Klebsiella_oxytoca_CAV1335__.RAST.CDS.2128 or Klebsiella_oxytoca_CAV1335__.RAST.CDS.1725.
- 2-Hydroxy-3-oxopropanoate + H+ + NADH -> D-glycerate + NAD+ in the cytoplasm. tartronate semialdehyde reductase irreversible, encoded by Klebsiella_oxytoca_CAV1335__.RAST.CDS.5739 or Klebsiella_oxytoca_CAV1335__.RAST.CDS.2127 or Klebsiella_oxytoca_CAV1335__.RAST.CDS.4175.
- 2-Hydroxy-3-oxopropanoate + H+ + NADPH <-> D-glycerate + NADP+ in the cytoplasm. tartronate semialdehyde reductase, NADP (EC 1.1.1.60), encoded by Klebsiella_oxytoca_CAV1335__.RAST.CDS.4175 or Klebsiella_oxytoca_CAV1335__.RAST.CDS.2127 or Klebsiella_oxytoca_CAV1335__.RAST.CDS.5739.
- glyoxylate + H2O + NAD+ -> 2 H+ + NADH + oxalate(2-) in the cytoplasm. Glyoxylate Oxidase, encoded by Klebsiella_oxytoca_CAV1335__.RAST.CDS.4916 or Klebsiella_oxytoca_CAV1335__.RAST.CDS.4466.
- H+ + (S)-lactaldehyde + NADH <-> (S)-propane-1,2-diol + NAD+ in the cytoplasm. lacaldehyde reductase (S-propane-1,2-diol forming) (EC 1.1.1.77), encoded by Klebsiella_oxytoca_CAV1335__.RAST.CDS.4818.
- 2-phosphonatoglycolate(3-) + H2O -> glycolate + phosphate in the cytoplasm. Phosphoglycolate Phosphatase (EC 3.1.3.18), encoded by Klebsiella_oxytoca_CAV1335__.RAST.CDS.3950.
- H+ + L-tartrate -> CO2 + D-glycerate in the cytoplasm. (R,R)-tartrate carboxy-lyase (D-glycerate-forming), irreversible, encoded by Klebsiella_oxytoca_CAV1335__.RAST.CDS.1344 and Klebsiella_oxytoca_CAV1335__.RAST.CDS.1344.
- L-tartrate -> H2O + Oxaloacetate in the cytoplasm. L(+)-tartrate dehydratase (EC 4.2.1.32), encoded by Klebsiella_oxytoca_CAV1335__.RAST.CDS.4071 or Klebsiella_oxytoca_CAV1335__.RAST.CDS.4070.
- NAD+ + L-tartrate <-> H+ + NADH + Oxaloglycolate in the cytoplasm. tartrate dehydrogenase (EC 1.1.1.93), encoded by Klebsiella_oxytoca_CAV1335__.RAST.CDS.1344 and Klebsiella_oxytoca_CAV1335__.RAST.CDS.1344.
- NAD+ + meso-Tartrate <-> H+ + NADH + Oxaloglycolate in the cytoplasm. meso-Tartaric acid:NAD+ oxidoreductase (EC 1.1.1.93), encoded by Klebsiella_oxytoca_CAV1335__.RAST.CDS.1344 and Klebsiella_oxytoca_CAV1335__.RAST.CDS.1344.

Subsystem: Glyoxylate and dicarboxylate metabolism